D-galactose degradation I (Leloir pathway)

Organism: Zea mays CML228
Source: MaizeGDB_E2P2_CML228 E2P2 pathway table (computationally predicted pathway/genome database)

Identifier: PWY-6317
Synonyms: Leloir pathway
Pathway class: Galactose Degradation
Linked pathways: β-D-galactopyranose -> lactose degradation III; α-D-glucopyranose 1-phosphate -> glucose and glucose-1-phosphate degradation; D-glucopyranose 6-phosphate -> glycolysis I (from glucose 6-phosphate)
Evidence in the reference record: experimental

Summary (from the reference record of this pathway):
Summary from MetaCyc: The enzymes of the Leloir pathway (here named galactose degradation I (Leloir pathway)) catalyze the conversion of D-galactose to the more metabolically versatile D-glucopyranose 6-phosphate. This pathway is required since galactose itself cannot be used for glycolysis directly. In most organisms five enzymes are required to catalyze this conversion: a galactose-1-epimerase, a galactokinase, a galactose-1-phosphate uridylyltransferase, a UDP-glucose 4-epimerase, and a β-phosphoglucomutase. Galactose-1-epimerase participates by producing the galactokinase substrate α-D-galactose from its β-anomer [PMID 8647345]. The only product of this pathway is β-D-glucose 6-phosphate. The other product, UDP-α-D-glucose, is consumed by galactose-1-phosphate uridylyltransferase, forming a cycle. The cycle requires an initial amount of UDP-α-D-glucose, which is produced by EC 2.7.7.9, UTP—glucose-1-phosphate uridylyltransferase. The only difference between this pathway and the one described in D-galactose degradation V (Leloir pathway) is at the end of the pathway. Here α-D-glucose 1-phosphate first mutarotates spontaneously to form β-D-glucose 1-phosphate, which is converted to β-D-glucose 6-phosphate by EC 5.4.2.6, β-phosphoglucomutase. In D-galactose degradation V (Leloir pathway) α-D-glucose 1-phosphate is converted directly to D-glucopyranose 6-phosphate by the action of EC 5.4.2.2, phosphoglucomutase (α-D-glucose-1,6-bisphosphate-dependent) or EC 5.4.2.5, phosphoglucomutase (glucose-cofactor).

Reaction steps:
1. UDP-α-D-galactose <=> UDP-α-D-glucose (EC 5.1.3.2; UDPGLUCEPIM-RXN)
   enzyme: UDP-glucose 4-epimerase, encoded by Zm00022ab016810, Zm00022ab043100, Zm00022ab098850, Zm00022ab315490, Zm00022ab325250
   follows step 4
2. β-D-galactopyranose => α-D-galactopyranose (EC 5.1.3.3; ALDOSE1EPIM-RXN)
   enzyme: aldose 1-epimerase, encoded by Zm00022ab018160, Zm00022ab064770, Zm00022ab081300, Zm00022ab081310, Zm00022ab081330, Zm00022ab089950, Zm00022ab222350, Zm00022ab248400, Zm00022ab430360
3. α-D-galactopyranose + ATP => H+ + α-D-galactose 1-phosphate + ADP (EC 2.7.1.6; GALACTOKIN-RXN)
   enzyme: galactokinase, encoded by Zm00022ab064000
4. UDP-α-D-glucose + α-D-galactose 1-phosphate => UDP-α-D-galactose + α-D-glucopyranose 1-phosphate (EC 2.7.7.12; GALACTURIDYLYLTRANS-RXN)
   no enzyme is linked to this step in the database
   follows step 1
5. α-D-glucopyranose 1-phosphate <=> D-glucopyranose 6-phosphate (EC 5.4.2.2; PHOSPHOGLUCMUT-RXN)
   enzyme: phosphoglucomutase (alpha-D-glucose-1,6-bisphosphate-dependent), encoded by Zm00022ab055470, Zm00022ab161360, Zm00022ab218810, Zm00022ab245080, Zm00022ab279430, Zm00022ab311830, Zm00022ab314520

Genes (22): Zm00022ab016810, Zm00022ab043100, Zm00022ab098850, Zm00022ab315490, Zm00022ab325250, Zm00022ab018160, Zm00022ab064770, Zm00022ab081300, Zm00022ab081310, Zm00022ab081330, Zm00022ab089950, Zm00022ab222350, Zm00022ab248400, Zm00022ab430360, Zm00022ab064000, Zm00022ab055470, Zm00022ab161360, Zm00022ab218810, Zm00022ab245080, Zm00022ab279430, Zm00022ab311830, Zm00022ab314520
